EMBL GEMs Campylobacter mucosalis DSM 21682: Anaplerotic Reactions
Organism: Campylobacter mucosalis DSM 21682
5 reactions and 4 genes.
The model file names no subsystems; reactions are grouped by the subsystem or pathway that their identifiers have in BiGG, VMH, KEGG or MetaCyc, so a group may be only a fragment of its pathway.

1. Malic enzyme (NAD) (ME1), EC 1.1.1.39
   L-Malate + NAD+ => CO2 + NADH + Pyruvate  (cytosol)
   Genes: WP_034968495.1

2. Malic enzyme (NADP) (ME2), EC 1.1.1.40
   L-Malate + NADP+ => CO2 + NADPH + Pyruvate  (cytosol)
   Genes: WP_034968495.1

3. Inorganic diphosphatase (PPA), EC 3.6.1.1
   H2O + Diphosphate => H+ + 2 Phosphate  (cytosol)
   Genes: WP_034968048.1 or WP_034968406.1

4. Inorganic triphosphatase (PPA2), EC 3.6.1.25
   H2O + Inorganic triphosphate => H+ + Phosphate + Diphosphate  (cytosol)
   Genes: WP_034968406.1

5. Phosphoenolpyruvate carboxykinase (PPCK), EC 4.1.1.49
   ATP + Oxaloacetate => ADP + CO2 + Phosphoenolpyruvate  (cytosol)
   Genes: WP_034968174.1